GMP biosynthesis in Phyllobacterium pellucidum

Class: Purine metabolism. Proteins placed by automatic annotation (unreviewed entries).

Sub-pathway: GMP from XMP (L-Gln route)
Step 1 of 1: GMP synthase (glutamine-hydrolyzing) (EC 6.3.5.2). Genes: guaA (HQ945_03960, A0A849VQN6)
  XMP + L-glutamine + ATP + H2O = GMP + L-glutamate + AMP + diphosphate + 2 H(+) [RHEA:11680]
